Organism: Physcomitrella patens
Source: MossCyc enzyme list, placed on PMN pathways by enzyme name (computationally predicted pathway/genome database)

Reaction steps:
1. L-phenylalanine => trans-cinnamate + ammonium (EC 4.3.1.25, 4.3.1.24)
   enzyme: phenylalanine ammonia-lyase, encoded by Pp3c10_21810, Pp3c13_12190, Pp3c21_7680, Pp3c21_7640, Pp3c21_7670, Pp3c20_4540, Pp3c2_30610, Pp3c25_2620, Pp3c23_4200, Pp3c2_32330, Pp3c23_17690, Pp3c11_3080, Pp3c23_4450, Pp3c2_32410, Pp3c22_17540, Pp3c14_11870, Pp3c22_17320, Pp3c18_5430, Pp3c22_17310, Pp3c1_18830, Pp3c26_14610, Pp3c26_2420, Pp3c19_13690, Pp3c17_7320, Pp3c1_18680, Pp3c7_21960, Pp3c1_18940, Pp3c7_24510, Pp3c24_13110, Pp3c3_1810, Pp3c3_8360, Pp3c13_9000
2. H+ + trans-cinnamate + dioxygen + NADPH => H2O + NADP+ + 4-coumarate (EC 1.14.13.11)
   enzyme: cinnamate 4-hydroxylase, encoded by Pp3c25_10190, Pp3c4_21680, Pp3c3_17840, Pp3c16_23740, Pp3c12_6560, Pp3c13_14870
3. 4-coumarate => (E)-2,4-dihydroxycinnamate (EC 1)
   no enzyme is linked to this step in the database
4. (E)-2,4-dihydroxycinnamate => (Z)-2,4-dihydroxycinnamate (EC 5.2)
   no enzyme is linked to this step in the database
5. (Z)-2,4-dihydroxycinnamate => umbelliferone
   no enzyme is linked to this step in the database
6. umbelliferone => esculetin
   no enzyme is linked to this step in the database
7. S-adenosyl-L-methionine + esculetin => scopoletin + S-adenosyl-L-homocysteine + H+ (EC 2.1.1)
   no enzyme is linked to this step in the database
8. H+ + 4-coumarate + NADPH + dioxygen => trans-caffeate + H2O + NADP+ (EC 1.14.14.96)
   no enzyme is linked to this step in the database
   follows step 2
9. S-adenosyl-L-methionine + trans-caffeate => H+ + ferulate + S-adenosyl-L-homocysteine (EC 2.1.1.68)
   enzyme: caffeate O-methyltransferase, encoded by Pp3c5_16200, Pp3c21_990, Pp3c11_12200
10. ferulate + 2-oxoglutarate + dioxygen => (E)-6'-hydroxyferulate + succinate + CO2
   no enzyme is linked to this step in the database
11. (E)-6'-hydroxyferulate => (Z)-6'-hydroxyferulate (EC 5.2)
   no enzyme is linked to this step in the database
12. (Z)-6'-hydroxyferulate => scopoletin
   no enzyme is linked to this step in the database
13. UDP-α-D-glucose + scopoletin => H+ + scopolin + UDP (EC 2.4.1.128)
   no enzyme is linked to this step in the database
   follows step 7
14. esculetin + D-glucopyranose <=> esculin + H2O (EC 2.4.1)
   no enzyme is linked to this step in the database
   follows step 6

Genes (41): Pp3c10_21810, Pp3c13_12190, Pp3c21_7680, Pp3c21_7640, Pp3c21_7670, Pp3c20_4540, Pp3c2_30610, Pp3c25_2620, Pp3c23_4200, Pp3c2_32330, Pp3c23_17690, Pp3c11_3080, Pp3c23_4450, Pp3c2_32410, Pp3c22_17540, Pp3c14_11870, Pp3c22_17320, Pp3c18_5430, Pp3c22_17310, Pp3c1_18830, Pp3c26_14610, Pp3c26_2420, Pp3c19_13690, Pp3c17_7320, Pp3c1_18680, Pp3c7_21960, Pp3c1_18940, Pp3c7_24510, Pp3c24_13110, Pp3c3_1810, Pp3c3_8360, Pp3c13_9000, Pp3c25_10190, Pp3c4_21680, Pp3c3_17840, Pp3c16_23740, Pp3c12_6560, Pp3c13_14870, Pp3c5_16200, Pp3c21_990, Pp3c11_12200

Pathway name: superpathway of scopolin and esculin biosynthesis

Identifier: PWY-7186
Synonyms: post-harvest physiological deterioration hydroxycoumarin and hydrocycoumarin glucoside biosynthesis; PPD hydroxycoumarin and hydrocycoumarin glucoside biosynthesis
Pathway class: Coumarins Biosynthesis
Sub-pathways: phenylpropanoid biosynthesis, initial reactions

Summary (from the reference record of this pathway):
General Background In cassava, rapid post-harvest physiological deterioration (PPD) causes significant losses for farmers each year. Cassava is an important staple food crop in developing countries and serves as the second highest source of calories in sub-Saharan Africa. Unfortunately, around a quarter of the annual cassava crop can be lost due to PPD in Africa [PMID 21526968]. Therefore, efforts are underway to characterize the biochemical pathways that contribute to PPD. The formation of scopolin,scopoletin, esculin, and esculetin begins in cassava plants shortly after they are cut and there is strong evidence that scopoletin contributes to the deterioration of cassava tubers. Scopoletin (7-hydroxy-6-methoxy coumarin) is a hydroxycoumarin. It is found in a number of plant species including Arabidopsis, cassava, sweet potato, sunflower, cotton and tobacco [PMID 19004461, 18547395]. Scopoletin is thought to be involved in plant defense responses. In tobacco, accumulation of scopoletin was shown to strongly correlate with tobacco mosaic virus-induced localized acquired resistance [PMID 12060240]. Scopoletin appears to have many pharmacological effects as well, such as antidepressant [PMID 20599906], anti-arthritic [PMID 21078410],and anti-gastro-esophageal inflammatory [PMID 21163341]. It may also help to ameliorate insulin resistance [PMID 20886413] treat of hypertriglyceridemia [PMID 17786283]. In addition, it was also shown to have antitermite activity [PMID 20563628]. About This Pathway Despite the importance of this pathway for plant and human health, many details on the reactions and enzymes involved in scopolin and scopoletin biosynythesis remain unclear, and may differ between different species. The first reaction, presumably catalyzed by a phenylalanine ammonia lyase in cassava, is likely found in all species. However, the downstream reactions including hydroxylations, isomerizations, etc., are generally less-well characterized and likely less conserved. For instance, genetic and biochemical evidence in Arabidopsis support the conclusion that in this species scopoletin is derived from feruloyl-CoA, not ferulate [PMID 18547395], as shown in the scopoletin biosynthesis parthway. However, experiments carried out using isotopically labeled substrates did not reveal a CoA dependence for scopolin biosynthesis in cassava as depicted in this pathway [PMID 19004461]. At least three different biosynthetic routes for scopolin have been suggested [PMID 19004461] however, isotopic feeding experiments reveal that the dominant pathway for scopolin biosynthesis proceeds through ferulate. In contrast, esculetin and esculin are primarily made via 2'4'-dihydroxycinnamate. Only a small amount of esculetin is methylated to form scopoletin in Manihot esculenta [PMID 19004461].
